Fructose and mannose metabolism - Plasmodium malariae
KEGG pathway pmal00051
Organism: Plasmodium malariae (Eukaryotes > Protists > Alveolates > Apicomplexans)
Derived from the reference map by orthology, which does not show that the pathway is active here.
Class: Metabolism > Carbohydrate metabolism

GDP-Man biosynthesis, Man => GDP-Man (module M01015, complete in this genome):
(1) D-Mannose => D-Mannose 6-phosphate. ATP + D-Mannose <=> ADP + D-Mannose 6-phosphate (R01326, EC 2.7.1.1). Catalysed by hexokinase: PMUG01_11039600.
(2) D-Mannose 6-phosphate <=> D-Mannose 1-phosphate (R01818, EC 5.4.2.8). Catalysed by phosphomannomutase: PMUG01_00050700.
(3) D-Mannose 1-phosphate => GDP-mannose. GTP + D-Mannose 1-phosphate <=> Diphosphate + GDP-mannose (R00885, EC 2.7.7.13). Catalysed by mannose-1-phosphate guanylyltransferase: PMUG01_13038000.

GDP-L-Fuc biosynthesis, GDP-Man => GDP-L-Fuc (module M01016, complete in this genome):
(1) GDP-mannose => GDP-4-dehydro-6-deoxy-D-mannose. GDP-mannose <=> GDP-4-dehydro-6-deoxy-D-mannose + H2O (R00888, EC 4.2.1.47). Catalysed by GDPmannose 4,6-dehydratase: PMUG01_14042400.
(2) GDP-4-dehydro-6-deoxy-D-mannose => GDP-L-fucose. GDP-L-fucose + NADP+ <=> GDP-4-dehydro-6-deoxy-D-mannose + NADPH + H+ (R05692, EC 1.1.1.271). Catalysed by GDP-L-fucose synthase: FS (PMUG01_08030000).

Further reactions:
D-Fructose => D-Fructose 6-phosphate. ATP + D-Fructose <=> ADP + D-Fructose 6-phosphate (R00760, EC 2.7.1.1). Catalysed by hexokinase: PMUG01_11039600.
D-Fructose 6-phosphate => D-Fructose 1,6-bisphosphate. ATP + D-Fructose 6-phosphate <=> ADP + D-Fructose 1,6-bisphosphate (R00756, EC 2.7.1.11). Catalysed by 6-phosphofructokinase: PFK9 (PMUG01_07026900).
D-Fructose 1,6-bisphosphate <=> D-Glyceraldehyde 3-phosphate. D-Fructose 1,6-bisphosphate <=> Glycerone phosphate + D-Glyceraldehyde 3-phosphate (R01068, EC 4.1.2.13). Catalysed by fructose-bisphosphate aldolase, class I: PMUG01_12072200.
D-Glyceraldehyde 3-phosphate <=> Glycerone phosphate (R01015, EC 5.3.1.1). Catalysed by triosephosphate isomerase (TIM): PMUG01_08037300, TIM (PMUG01_12077100).
D-Fructose 1-phosphate <=> Glycerone phosphate + D-Glyceraldehyde (R02568, EC 4.1.2.13). Catalysed by fructose-bisphosphate aldolase, class I: PMUG01_12072200.

Modules complete in this genome:
GDP-L-Fuc biosynthesis, GDP-Man => GDP-L-Fuc (M01016)
GDP-Man biosynthesis, Man => GDP-Man (M01015)
